A KEGG organism pathway
Organism: Moritella marina (Prokaryotes > Bacteria > other Gammaproteobacteria > Moritella)
Derived from the reference map by orthology, which does not show that the pathway is active here.
Only part of this genome's gene assignments is listed here.

[Reactions]
  trans-3-Chloro-2-propene-1-ol => trans-3-Chloroallyl aldehyde. trans-3-Chloro-2-propene-1-ol + NAD+ <=> trans-3-Chloroallyl aldehyde + NADH + H+ (R05233, EC 1.1.1.1). Catalysed by S-(hydroxymethyl)glutathione dehydrogenase / alcohol dehydrogenase: FR932_16850, FR932_17170; acetaldehyde dehydrogenase / alcohol dehydrogenase: adhE (FR932_02865); alcohol dehydrogenase: yiaY (FR932_14035).
  cis-3-Chloro-2-propene-1-ol => cis-3-Chloroallyl aldehyde. cis-3-Chloro-2-propene-1-ol + NAD+ <=> cis-3-Chloroallyl aldehyde + NADH + H+ (R05234, EC 1.1.1.1). Catalysed by S-(hydroxymethyl)glutathione dehydrogenase / alcohol dehydrogenase: FR932_16850, FR932_17170; acetaldehyde dehydrogenase / alcohol dehydrogenase: adhE; alcohol dehydrogenase: yiaY.

Name of this pathway: Chloroalkane and chloroalkene degradation - Moritella marina
KEGG pathway mmaa00625
Class: Metabolism > Xenobiotics biodegradation and metabolism
